FAD biosynthesis in Brachybacterium ginsengisoli

Class: Cofactor biosynthesis. Proteins placed by automatic annotation (unreviewed entries).

Sub-pathway: FAD from FMN
Step 1 of 1: FAD synthase (EC 2.7.7.2); riboflavin kinase (EC 2.7.1.26). Genes: CFK41_11720 (A0A291GYQ5)
  FMN + ATP + H(+) = FAD + diphosphate [RHEA:17237]
  riboflavin + ATP = FMN + ADP + H(+) [RHEA:14357]
